L-proline degradation into L-glutamate in Flavobacterium reichenbachii

Class: Amino-acid degradation. Proteins placed by automatic annotation (unreviewed entries).

Sub-pathway: L-glutamate from L-proline
Step 2 of 2: L-glutamate gamma-semialdehyde dehydrogenase (EC 1.2.1.88). Genes: IW19_15020 (A0A085ZQM0)
  L-glutamate 5-semialdehyde + NAD(+) + H2O = L-glutamate + NADH + 2 H(+) [RHEA:30235]
